A KEGG organism pathway
Organism: Dyella terrae (Prokaryotes > Bacteria > other Gammaproteobacteria > Dyella)
Derived from the reference map by orthology, which does not show that the pathway is active here.

[Reaction sequence 1]
1. Pyruvate + Thiamin diphosphate => 2-(alpha-Hydroxyethyl)thiamine diphosphate. Pyruvate + Thiamin diphosphate <=> 2-(alpha-Hydroxyethyl)thiamine diphosphate + CO2 (R00014, EC 1.2.4.1). Catalysed by pyruvate dehydrogenase E1 component: DYST_03608.
2. 2-(alpha-Hydroxyethyl)thiamine diphosphate + Enzyme N6-(lipoyl)lysine <=> [Dihydrolipoyllysine-residue acetyltransferase] S-acetyldihydrolipoyllysine + Thiamin diphosphate (R03270, EC 1.2.4.1). Catalysed by pyruvate dehydrogenase E1 component: DYST_03608.
3. [Dihydrolipoyllysine-residue acetyltransferase] S-acetyldihydrolipoyllysine => Acetyl-CoA + Enzyme N6-(dihydrolipoyl)lysine. Acetyl-CoA + Enzyme N6-(dihydrolipoyl)lysine <=> CoA + [Dihydrolipoyllysine-residue acetyltransferase] S-acetyldihydrolipoyllysine (R02569, EC 2.3.1.12). Catalysed by pyruvate dehydrogenase E2 component (dihydrolipoyllysine-residue acetyltransferase): DYST_03634.
- Alternative to steps 1-3: Pyruvate => Acetyl-CoA. Pyruvate + CoA + NAD+ <=> Acetyl-CoA + CO2 + NADH + H+ (R00209, EC 1.2.1.104). Catalysed by pyruvate dehydrogenase E1 component: DYST_03608; dihydrolipoyl dehydrogenase: DYST_03635, DYST_00022; pyruvate dehydrogenase E2 component (dihydrolipoyllysine-residue acetyltransferase): DYST_03634.
4. Enzyme N6-(dihydrolipoyl)lysine <=> Enzyme N6-(lipoyl)lysine. Enzyme N6-(dihydrolipoyl)lysine + NAD+ <=> Enzyme N6-(lipoyl)lysine + NADH + H+ (R07618, EC 1.8.1.4). Catalysed by dihydrolipoyl dehydrogenase: DYST_03635, DYST_00022.

[Reaction sequence 2]
1. Octanoyl-[acp] => [Lipoyl-carrier protein E2]-N6-octanoyl-L-lysine. Octanoyl-[acp] + Lipoyl-carrier protein E2 <=> [Lipoyl-carrier protein E2]-N6-octanoyl-L-lysine + Acyl-carrier protein (R12427, EC 2.3.1.181). Catalysed by lipoyl(octanoyl) transferase: DYST_02382.
2. [Lipoyl-carrier protein E2]-N6-octanoyl-L-lysine => Enzyme N6-(dihydrolipoyl)lysine. [Lipoyl-carrier protein E2]-N6-octanoyl-L-lysine + [Fe-S] cluster scaffold protein carrying a [4Fe-4S]2+ cluster + 2 S-Adenosyl-L-methionine + 2 Reduced [2Fe-2S] ferredoxin + 8 H+ <=> Enzyme N6-(dihydrolipoyl)lysine + [Fe-S] cluster scaffold protein + 2 Hydrogen sulfide + 4 Fe2+ + 2 L-Methionine + 2 5'-Deoxyadenosine + 2 Oxidized [2Fe-2S] ferredoxin (R12423, EC 2.8.1.8). Catalysed by lipoyl synthase: DYST_02381.
3. From the substrate of step 1: Octanoyl-[acp] => [Glycine cleavage system H]-N6-octanoyl-L-lysine. Octanoyl-[acp] + Glycine cleavage system H <=> [Glycine cleavage system H]-N6-octanoyl-L-lysine + Acyl-carrier protein (R12428, EC 2.3.1.181). Catalysed by lipoyl(octanoyl) transferase: DYST_02382.
4. [Glycine cleavage system H]-N6-octanoyl-L-lysine => Dihydrolipoylprotein. [Glycine cleavage system H]-N6-octanoyl-L-lysine + [Fe-S] cluster scaffold protein carrying a [4Fe-4S]2+ cluster + 2 S-Adenosyl-L-methionine + 2 Reduced [2Fe-2S] ferredoxin + 8 H+ <=> Dihydrolipoylprotein + [Fe-S] cluster scaffold protein + 2 Hydrogen sulfide + 4 Fe2+ + 2 L-Methionine + 2 5'-Deoxyadenosine + 2 Oxidized [2Fe-2S] ferredoxin (R12424, EC 2.8.1.8). Catalysed by lipoyl synthase: DYST_02381.

[Reaction sequence 3]
1. Glycine + Lipoylprotein <=> [Protein]-S8-aminomethyldihydrolipoyllysine + CO2 (R03425, EC 1.4.4.2). Catalysed by glycine cleavage system P protein (glycine dehydrogenase): DYST_01290.
2. [Protein]-S8-aminomethyldihydrolipoyllysine + Tetrahydrofolate <=> Dihydrolipoylprotein + 5,10-Methylenetetrahydrofolate + Ammonia (R04125, EC 2.1.2.10). Catalysed by glycine cleavage system T protein (aminomethyltransferase): DYST_02108.
3. Dihydrolipoylprotein <=> Lipoylprotein. Dihydrolipoylprotein + NAD+ <=> Lipoylprotein + NADH + H+ (R03815, EC 1.8.1.4). Catalysed by dihydrolipoyl dehydrogenase: DYST_03635, DYST_00022.
4. From the substrate of step 2: Glycine + Tetrahydrofolate => Ammonia + 5,10-Methylenetetrahydrofolate. Glycine + Tetrahydrofolate + NAD+ <=> 5,10-Methylenetetrahydrofolate + Ammonia + CO2 + NADH + H+ (R01221, EC 1.4.1.27). Catalysed by glycine cleavage system P protein (glycine dehydrogenase): DYST_01290; dihydrolipoyl dehydrogenase: DYST_03635, DYST_00022; glycine cleavage system T protein (aminomethyltransferase): DYST_02108; glycine cleavage system H protein: DYST_02107.

[Further reactions]
- Links Enzyme N6-(dihydrolipoyl)lysine + 2-Methylpropanoyl-CoA and [Dihydrolipoyllysine-residue (2-methylpropanoyl)transferase] S-(2-methylpropanoyl)dihydrolipoyllysine. 2-Methylpropanoyl-CoA + Enzyme N6-(dihydrolipoyl)lysine <=> CoA + [Dihydrolipoyllysine-residue (2-methylpropanoyl)transferase] S-(2-methylpropanoyl)dihydrolipoyllysine (R02662, EC 2.3.1.168). Catalysed by 2-oxoisovalerate dehydrogenase E2 component (dihydrolipoyl transacylase): DYST_02177.
- Links Enzyme N6-(dihydrolipoyl)lysine + (S)-2-Methylbutanoyl-CoA and [Dihydrolipoyllysine-residue (2-methylpropanoyl)transferase] S-(2-methylbutanoyl)dihydrolipoyllysine. (S)-2-Methylbutanoyl-CoA + Enzyme N6-(dihydrolipoyl)lysine <=> CoA + [Dihydrolipoyllysine-residue (2-methylpropanoyl)transferase] S-(2-methylbutanoyl)dihydrolipoyllysine (R03174, EC 2.3.1.168). Catalysed by 2-oxoisovalerate dehydrogenase E2 component (dihydrolipoyl transacylase): DYST_02177.
- Links Enzyme N6-(dihydrolipoyl)lysine + 3-Methylbutanoyl-CoA and [Dihydrolipoyllysine-residue (2-methylpropanoyl)transferase] S-(3-methylbutanoyl)dihydrolipoyllysine. 3-Methylbutanoyl-CoA + Enzyme N6-(dihydrolipoyl)lysine <=> CoA + [Dihydrolipoyllysine-residue (2-methylpropanoyl)transferase] S-(3-methylbutanoyl)dihydrolipoyllysine (R04097, EC 2.3.1.168). Catalysed by 2-oxoisovalerate dehydrogenase E2 component (dihydrolipoyl transacylase): DYST_02177.
- 2-Oxoglutarate + Thiamin diphosphate => 3-Carboxy-1-hydroxypropyl-ThPP. 2-Oxoglutarate + Thiamin diphosphate <=> 3-Carboxy-1-hydroxypropyl-ThPP + CO2 (R00621, EC 1.2.4.2). Catalysed by 2-oxoglutarate dehydrogenase E1 component: DYST_00024.
- 3-Carboxy-1-hydroxypropyl-ThPP + Enzyme N6-(lipoyl)lysine <=> [Dihydrolipoyllysine-residue succinyltransferase] S-succinyldihydrolipoyllysine + Thiamin diphosphate (R03316, EC 1.2.4.2). Catalysed by 2-oxoglutarate dehydrogenase E1 component: DYST_00024.
- Links Thiamin diphosphate + 3-Methyl-2-oxobutanoic acid and 2-Methyl-1-hydroxypropyl-ThPP. 3-Methyl-2-oxobutanoic acid + Thiamin diphosphate <=> 2-Methyl-1-hydroxypropyl-ThPP + CO2 (R07599, EC 1.2.4.4). Catalysed by 2-oxoisovalerate dehydrogenase E1 component subunit alpha: DYST_02175; 2-oxoisovalerate dehydrogenase E1 component subunit beta: DYST_02176; 2-oxoisovalerate dehydrogenase E1 component: DYST_01449.
- Links 2-Methyl-1-hydroxypropyl-ThPP + Enzyme N6-(lipoyl)lysine and Thiamin diphosphate + [Dihydrolipoyllysine-residue (2-methylpropanoyl)transferase] S-(2-methylpropanoyl)dihydrolipoyllysine. 2-Methyl-1-hydroxypropyl-ThPP + Enzyme N6-(lipoyl)lysine <=> [Dihydrolipoyllysine-residue (2-methylpropanoyl)transferase] S-(2-methylpropanoyl)dihydrolipoyllysine + Thiamin diphosphate (R07600, EC 1.2.4.4). Catalysed by 2-oxoisovalerate dehydrogenase E1 component subunit alpha: DYST_02175; 2-oxoisovalerate dehydrogenase E1 component subunit beta: DYST_02176; 2-oxoisovalerate dehydrogenase E1 component: DYST_01449.
- Links Thiamin diphosphate + 4-Methyl-2-oxopentanoate and 3-Methyl-1-hydroxybutyl-ThPP. 4-Methyl-2-oxopentanoate + Thiamin diphosphate <=> 3-Methyl-1-hydroxybutyl-ThPP + CO2 (R07601, EC 1.2.4.4). Catalysed by 2-oxoisovalerate dehydrogenase E1 component subunit alpha: DYST_02175; 2-oxoisovalerate dehydrogenase E1 component subunit beta: DYST_02176; 2-oxoisovalerate dehydrogenase E1 component: DYST_01449.
- Links 3-Methyl-1-hydroxybutyl-ThPP + Enzyme N6-(lipoyl)lysine and Thiamin diphosphate + [Dihydrolipoyllysine-residue (2-methylpropanoyl)transferase] S-(3-methylbutanoyl)dihydrolipoyllysine. 3-Methyl-1-hydroxybutyl-ThPP + Enzyme N6-(lipoyl)lysine <=> [Dihydrolipoyllysine-residue (2-methylpropanoyl)transferase] S-(3-methylbutanoyl)dihydrolipoyllysine + Thiamin diphosphate (R07602, EC 1.2.4.4). Catalysed by 2-oxoisovalerate dehydrogenase E1 component subunit alpha: DYST_02175; 2-oxoisovalerate dehydrogenase E1 component subunit beta: DYST_02176; 2-oxoisovalerate dehydrogenase E1 component: DYST_01449.
- Links Thiamin diphosphate + (S)-3-Methyl-2-oxopentanoic acid and 2-Methyl-1-hydroxybutyl-ThPP. (S)-3-Methyl-2-oxopentanoic acid + Thiamin diphosphate <=> 2-Methyl-1-hydroxybutyl-ThPP + CO2 (R07603, EC 1.2.4.4). Catalysed by 2-oxoisovalerate dehydrogenase E1 component subunit alpha: DYST_02175; 2-oxoisovalerate dehydrogenase E1 component subunit beta: DYST_02176; 2-oxoisovalerate dehydrogenase E1 component: DYST_01449.
- Links 2-Methyl-1-hydroxybutyl-ThPP + Enzyme N6-(lipoyl)lysine and Thiamin diphosphate + [Dihydrolipoyllysine-residue (2-methylpropanoyl)transferase] S-(2-methylbutanoyl)dihydrolipoyllysine. 2-Methyl-1-hydroxybutyl-ThPP + Enzyme N6-(lipoyl)lysine <=> [Dihydrolipoyllysine-residue (2-methylpropanoyl)transferase] S-(2-methylbutanoyl)dihydrolipoyllysine + Thiamin diphosphate (R07604, EC 1.2.4.4). Catalysed by 2-oxoisovalerate dehydrogenase E1 component subunit alpha: DYST_02175; 2-oxoisovalerate dehydrogenase E1 component subunit beta: DYST_02176; 2-oxoisovalerate dehydrogenase E1 component: DYST_01449.
- [Dihydrolipoyllysine-residue succinyltransferase] S-glutaryldihydrolipoyllysine => Enzyme N6-(dihydrolipoyl)lysine + Glutaryl-CoA. Glutaryl-CoA + Enzyme N6-(dihydrolipoyl)lysine <=> CoA + [Dihydrolipoyllysine-residue succinyltransferase] S-glutaryldihydrolipoyllysine (R02571, EC 2.3.1.61). Catalysed by 2-oxoglutarate dehydrogenase E2 component (dihydrolipoamide succinyltransferase): DYST_00023.
- [Dihydrolipoyllysine-residue succinyltransferase] S-succinyldihydrolipoyllysine => Succinyl-CoA + Enzyme N6-(dihydrolipoyl)lysine. Succinyl-CoA + Enzyme N6-(dihydrolipoyl)lysine <=> CoA + [Dihydrolipoyllysine-residue succinyltransferase] S-succinyldihydrolipoyllysine (R02570, EC 2.3.1.61). Catalysed by 2-oxoglutarate dehydrogenase E2 component (dihydrolipoamide succinyltransferase): DYST_00023.

Name of this pathway: Lipoic acid metabolism - Dyella terrae
KEGG pathway dta00785
Class: Metabolism > Metabolism of cofactors and vitamins

[Modules complete in this genome]
- Glycine cleavage system (M00621)
- Pyruvate oxidation, pyruvate => acetyl-CoA (M00307)
- Lipoic acid biosynthesis, plants and bacteria, octanoyl-ACP => dihydrolipoyl-E2/H (M00881)
